Organism: Upupa epops. Proteins placed by automatic annotation (unreviewed entries).

Sub-pathway: (S)-allantoin from urate
Step 1 of 3: factor independent urate hydroxylase (EC 1.7.3.3). Genes: Uox (UPUEPO_R07336, A0A7K6BEC4)
  urate + O2 + H2O = 5-hydroxyisourate + H2O2 [RHEA:21368]

Pathway: urate degradation (purine metabolism) in Upupa epops.
